A KEGG organism pathway
Organism: Contarinia nasturtii (swede midge) (Eukaryotes > Animals > Insects > Diptera)
Derived from the reference map by orthology, which does not show that the pathway is active here.

[Reaction sequence 1]
1. sn-Glycerol 3-phosphate => 1-Acyl-sn-glycerol 3-phosphate. sn-Glycerol 3-phosphate + Acyl-CoA <=> 1-Acyl-sn-glycerol 3-phosphate + CoA (R00851, EC 2.3.1.15). Catalysed by glycerol-3-phosphate O-acyltransferase 1/2: mino (116351150); glycerol-3-phosphate O-acyltransferase 3/4: Gpat4 (116351991).
2. 1-Acyl-sn-glycerol 3-phosphate => Phosphatidate. Phosphatidate + CoA <=> 1-Acyl-sn-glycerol 3-phosphate + Acyl-CoA (R02241, EC 2.3.1.51). Catalysed by lysophosphatidate acyltransferase: Agpat1 (116349139); lysophosphatidic acid acyltransferase / lysophosphatidylinositol acyltransferase: 116352022.
3. Phosphatidate => 1,2-Diacyl-sn-glycerol. Phosphatidate + H2O <=> 1,2-Diacyl-sn-glycerol + Orthophosphate (R02239, EC 3.1.3.4). Catalysed by phospholipid phosphatase: 116347901, 116352128; phosphatidate phosphatase LPIN: Lpin (116352192); diacylglycerol diphosphate phosphatase / phosphatidate phosphatase: 116342938.
4. 1,2-Diacyl-sn-glycerol => Triacylglycerol. Triacylglycerol + CoA <=> 1,2-Diacyl-sn-glycerol + Acyl-CoA (R02251, EC 2.3.1.20). Catalysed by diacylglycerol O-acyltransferase 1: mdy (116346459).

[Reaction sequence 2]
1. Triacylglycerol => 1,2-Diacyl-sn-glycerol. Triacylglycerol + H2O <=> 1,2-Diacyl-sn-glycerol + Fatty acid (R02250, EC 3.1.1.3). Catalysed by pancreatic lipase-related protein 1: 116345322; gastric triacylglycerol lipase: 116348537, 116342704; hepatic triacylglycerol lipase: 116337176; endothelial lipase: 116348364.
2. 1,2-Diacyl-sn-glycerol => 1-Acylglycerol. 1,2-Diacyl-sn-glycerol + H2O <=> 1-Acylglycerol + Fatty acid (R02687, EC 3.1.1.3). Catalysed by pancreatic lipase-related protein 1: 116345322; gastric triacylglycerol lipase: 116348537, 116342704; hepatic triacylglycerol lipase: 116337176; endothelial lipase: 116348364.
3. 1-Acylglycerol => Glycerol. 1-Acylglycerol + H2O <=> Glycerol + Fatty acid (R01351, EC 3.1.1.23). Catalysed by abhydrolase domain-containing protein 16A: 116337532.

[Further reactions]
  Glycerol => sn-Glycerol 3-phosphate. ATP + Glycerol <=> ADP + sn-Glycerol 3-phosphate (R00847, EC 2.7.1.30). Catalysed by glycerol kinase: mri (116339203), Gk1 (116339312), 116340237, 116349055.
  1-Acylglycerol => 1-Acyl-sn-glycerol 3-phosphate. ATP + 1-Acylglycerol <=> ADP + 1-Acyl-sn-glycerol 3-phosphate (R02757, EC 2.7.1.94). Catalysed by acylglycerol kinase: Mulk (116352331).
  1-Acylglycerol => 1,2-Diacyl-sn-glycerol. Acyl-CoA + 1-Acylglycerol <=> CoA + 1,2-Diacyl-sn-glycerol (R03755, EC 2.3.1.22). Catalysed by 2-acylglycerol O-acyltransferase 2: 116352424, 116341288, 116349752, 116351951.
  1,2-Diacyl-sn-glycerol => Phosphatidate. ATP + 1,2-Diacyl-sn-glycerol <=> ADP + Phosphatidate (R02240, EC 2.7.1.107). Catalysed by diacylglycerol kinase (ATP): 116344400, 116344625, Dgkepsilon (116345320), rdgA (116349396).
  1-Acylglycerol => 1,2-Diacyl-sn-glycerol. 2,3-Dehydroacyl-CoA + 1-Acylglycerol <=> CoA + 1,2-Diacyl-sn-glycerol (R03756, EC 2.3.1.22). Catalysed by 2-acylglycerol O-acyltransferase 2: 116352424, 116341288, 116349752, 116351951.
  Glycerol <=> D-Glyceraldehyde. Glycerol + NAD+ <=> D-Glyceraldehyde + NADH + H+ (R01036, EC 1.1.1.21). Catalysed by aldehyde reductase: 116336672, 116336673, 116337997, 116339650, 116339697, 116347136, 116347138, 116340713, 116340715, 116348605, 116341859, 116352184.
  D-Glyceraldehyde <=> D-Glycerate. D-Glyceraldehyde + NAD+ + H2O <=> D-Glycerate + NADH + H+ (R01752, EC 1.2.1.3). Catalysed by aldehyde dehydrogenase (NAD+): 116337138, 116346979, Aldh (116350613); aldehyde dehydrogenase family 7 member A1: Aldh7A1 (116344338).
  D-Glycerate => 2-Phospho-D-glycerate. D-Glycerate + ATP <=> 2-Phospho-D-glycerate + ADP (R08572, EC 2.7.1.165). Catalysed by glycerate 2-kinase: 116340680.
  Glycerol <=> D-Glyceraldehyde. Glycerol + NADP+ <=> D-Glyceraldehyde + NADPH + H+ (R01041, EC 1.1.1.2, 1.1.1.21). Catalysed by alcohol dehydrogenase (NADP+): 116345127; aldehyde reductase: 116336672, 116336673, 116337997, 116339650, 116339697, 116347136, 116347138, 116340713, 116340715, 116348605, 116341859, 116352184.

The pathway described above: Glycerolipid metabolism - Contarinia nasturtii (swede midge)
KEGG pathway cns00561
Class: Metabolism > Lipid metabolism

[Modules complete in this genome]
  Acylglycerol degradation (M00098)
  Triacylglycerol biosynthesis (M00089)
